A KEGG organism pathway
Organism: Thalassovita mediterranea (Prokaryotes > Bacteria > Alphaproteobacteria > Thalassovita)
Genes are placed on KEGG's reference pathway by orthology. The organism may not use every step.

Interactions and regulation (reference wiring, genes placed by orthology):
Key: -> activation, -| inhibition, => induced expression, =| repressed expression, --- binding, -+- dissociation, ..> indirect effect, -/- lost interaction, ... state change.
KUV46_04885 [MMAB] -> Cob(II)alamin (binding/association)
Cobamide coenzyme -> scpA/KUV46_11680 [MUT]

Genes:
KUV46_04885: cob(I)yrinic acid a,c-diamide adenosyltransferase [K00798; EC 2.5.1.17]
scpA (KUV46_11670): methylmalonyl-CoA mutase [K01847; EC 5.4.99.2]
KUV46_11680: methylmalonyl-CoA mutase subunit beta [K01847; EC 5.4.99.2]
metH (KUV46_03495): methionine synthase [K00548; EC 2.1.1.13]

This pathway is Cobalamin transport and metabolism - Thalassovita mediterranea.
KEGG pathway tmd04980
Class: Organismal Systems > Digestive system
